# Aminoacyl-tRNA biosynthesis - Janthinobacterium svalbardensis
KEGG pathway jsv00970
Organism: Janthinobacterium svalbardensis (Prokaryotes > Bacteria > Betaproteobacteria > Janthinobacterium)
The steps and any description are KEGG's general ones. This genome's genes are matched to them by orthology.
Class: Genetic Information Processing > Translation

Reactions
L-Tyrosine => L-Tyrosyl-tRNA(Tyr). ATP + L-Tyrosine + tRNA(Tyr) <=> AMP + Diphosphate + L-Tyrosyl-tRNA(Tyr) (R02918, EC 6.1.1.1). Catalysed by tyrosyl-tRNA synthetase: CNX70_05030.
L-Alanine => L-Alanyl-tRNA. ATP + L-Alanine + tRNA(Ala) <=> AMP + Diphosphate + L-Alanyl-tRNA (R03038, EC 6.1.1.7). Catalysed by alanyl-tRNA synthetase: CNX70_07415.
L-Arginine => L-Arginyl-tRNA(Arg). ATP + L-Arginine + tRNA(Arg) <=> AMP + Diphosphate + L-Arginyl-tRNA(Arg) (R03646, EC 6.1.1.19). Catalysed by arginyl-tRNA synthetase: CNX70_04825.
L-Asparaginyl-tRNA(Asn) => L-Aspartyl-tRNA(Asn). L-Asparaginyl-tRNA(Asn) + L-Glutamate + Orthophosphate + ADP <=> L-Aspartyl-tRNA(Asn) + L-Glutamine + ATP + H2O (R04212, EC 6.3.5.6). Catalysed by aspartyl-tRNA(Asn)/glutamyl-tRNA(Gln) amidotransferase subunit A: CNX70_04755, CNX70_06200; aspartyl-tRNA(Asn)/glutamyl-tRNA(Gln) amidotransferase subunit B: CNX70_04750; aspartyl-tRNA(Asn)/glutamyl-tRNA(Gln) amidotransferase subunit C: CNX70_04760.
L-Cysteine => L-Cysteinyl-tRNA(Cys). ATP + L-Cysteine + tRNA(Cys) <=> AMP + Diphosphate + L-Cysteinyl-tRNA(Cys) (R03650, EC 6.1.1.16). Catalysed by cysteinyl-tRNA synthetase: CNX70_11210, CNX70_11570.
L-Glutamine => Glutaminyl-tRNA. ATP + L-Glutamine + tRNA(Gln) <=> AMP + Diphosphate + Glutaminyl-tRNA (R03652, EC 6.1.1.18). Catalysed by glutaminyl-tRNA synthetase: CNX70_07345.
Glutaminyl-tRNA => L-Glutamyl-tRNA(Gln). Glutaminyl-tRNA + L-Glutamate + Orthophosphate + ADP <=> L-Glutamyl-tRNA(Gln) + L-Glutamine + ATP + H2O (R03905, EC 6.3.5.7). Catalysed by aspartyl-tRNA(Asn)/glutamyl-tRNA(Gln) amidotransferase subunit A: CNX70_04755, CNX70_06200; aspartyl-tRNA(Asn)/glutamyl-tRNA(Gln) amidotransferase subunit B: CNX70_04750; aspartyl-tRNA(Asn)/glutamyl-tRNA(Gln) amidotransferase subunit C: CNX70_04760.
Glycine => Glycyl-tRNA(Gly). ATP + Glycine + tRNA(Gly) <=> AMP + Diphosphate + Glycyl-tRNA(Gly) (R03654, EC 6.1.1.14). Catalysed by glycyl-tRNA synthetase alpha chain: glyQ (CNX70_25220); glycyl-tRNA synthetase beta chain: CNX70_25225.
L-Histidine => L-Histidyl-tRNA(His). ATP + L-Histidine + tRNA(His) <=> AMP + Diphosphate + L-Histidyl-tRNA(His) (R03655, EC 6.1.1.21). Catalysed by histidyl-tRNA synthetase: CNX70_21425.
L-Isoleucine => L-Isoleucyl-tRNA(Ile). ATP + L-Isoleucine + tRNA(Ile) <=> AMP + Diphosphate + L-Isoleucyl-tRNA(Ile) (R03656, EC 6.1.1.5). Catalysed by isoleucyl-tRNA synthetase: CNX70_23630.
L-Leucine => L-Leucyl-tRNA. ATP + L-Leucine + tRNA(Leu) <=> AMP + Diphosphate + L-Leucyl-tRNA (R03657, EC 6.1.1.4). Catalysed by leucyl-tRNA synthetase: CNX70_27055.
L-Lysine => L-Lysyl-tRNA. ATP + L-Lysine + tRNA(Lys) <=> AMP + Diphosphate + L-Lysyl-tRNA (R03658, EC 6.1.1.6). Catalysed by lysyl-tRNA synthetase, class II: lysS (CNX70_17880).
L-Methionine => L-Methionyl-tRNA. ATP + L-Methionine + tRNA(Met) <=> AMP + Diphosphate + L-Methionyl-tRNA (R03659, EC 6.1.1.10). Catalysed by methionyl-tRNA synthetase: CNX70_11075.
L-Methionyl-tRNA + 10-Formyltetrahydrofolate <=> Tetrahydrofolate + N-Formylmethionyl-tRNA (R03940, EC 2.1.2.9). Catalysed by methionyl-tRNA formyltransferase: CNX70_04900, CNX70_22185.
L-Phenylalanine => L-Phenylalanyl-tRNA(Phe). ATP + L-Phenylalanine + tRNA(Phe) <=> AMP + Diphosphate + L-Phenylalanyl-tRNA(Phe) (R03660, EC 6.1.1.20). Catalysed by phenylalanyl-tRNA synthetase alpha chain: CNX70_19005; phenylalanyl-tRNA synthetase beta chain: CNX70_19000.
L-Proline => L-Prolyl-tRNA(Pro). ATP + L-Proline + tRNA(Pro) <=> AMP + Diphosphate + L-Prolyl-tRNA(Pro) (R03661, EC 6.1.1.15). Catalysed by prolyl-tRNA synthetase: CNX70_25590.
L-Serine => L-Seryl-tRNA(Ser). ATP + L-Serine + tRNA(Ser) <=> AMP + Diphosphate + L-Seryl-tRNA(Ser) (R03662, EC 6.1.1.11). Catalysed by seryl-tRNA synthetase: CNX70_10620.
L-Threonine => L-Threonyl-tRNA(Thr). ATP + L-Threonine + tRNA(Thr) <=> AMP + Diphosphate + L-Threonyl-tRNA(Thr) (R03663, EC 6.1.1.3). Catalysed by threonyl-tRNA synthetase: CNX70_19025.
L-Tryptophan => L-Tryptophanyl-tRNA(Trp). ATP + L-Tryptophan + tRNA(Trp) <=> AMP + Diphosphate + L-Tryptophanyl-tRNA(Trp) (R03664, EC 6.1.1.2). Catalysed by tryptophanyl-tRNA synthetase: trpS (CNX70_13390).
L-Valine => L-Valyl-tRNA(Val). ATP + L-Valine + tRNA(Val) <=> AMP + Diphosphate + L-Valyl-tRNA(Val) (R03665, EC 6.1.1.9). Catalysed by valyl-tRNA synthetase: CNX70_05100.
L-Aspartate => L-Aspartyl-tRNA(Asp). tRNA(Asp) + L-Aspartate + ATP <=> L-Aspartyl-tRNA(Asp) + Diphosphate + AMP (R05577, EC 6.1.1.12). Catalysed by aspartyl-tRNA synthetase: CNX70_03785.
L-Glutamate => L-Glutamyl-tRNA(Glu). tRNA(Glu) + L-Glutamate + ATP <=> L-Glutamyl-tRNA(Glu) + Diphosphate + AMP (R05578, EC 6.1.1.17). Catalysed by glutamyl-tRNA synthetase: CNX70_11115.
L-Serine => L-Seryl-tRNA(Sec). ATP + L-Serine + tRNA(Sec) <=> AMP + Diphosphate + L-Seryl-tRNA(Sec) (R08218, EC 6.1.1.11). Catalysed by seryl-tRNA synthetase: CNX70_10620.
L-Seryl-tRNA(Sec) => L-Selenocysteinyl-tRNA(Sec). L-Seryl-tRNA(Sec) + Selenophosphoric acid <=> L-Selenocysteinyl-tRNA(Sec) + Orthophosphate (R08219, EC 2.9.1.1). Catalysed by L-seryl-tRNA(Ser) seleniumtransferase: CNX70_19945.

Other genes on the map
CNX70_00850: tRNA-Ala [K14218]
CNX70_00895: tRNA-Ala [K14218]
CNX70_04535: tRNA-Ala [K14218]
CNX70_04590: tRNA-Ala [K14218]
CNX70_05915: tRNA-Ala [K14218]
CNX70_08915: tRNA-Ala [K14218]
CNX70_11120: tRNA-Ala [K14218]
CNX70_11130: tRNA-Ala [K14218]
CNX70_11140: tRNA-Ala [K14218]
CNX70_27700: tRNA-Ala [K14218]
CNX70_27785: tRNA-Ala [K14218]
CNX70_02220: tRNA-Arg [K14219]
CNX70_08525: tRNA-Arg [K14219]
CNX70_12490: tRNA-Arg [K14219]
CNX70_19375: tRNA-Arg [K14219]
CNX70_19380: tRNA-Arg [K14219]
CNX70_19385: tRNA-Arg [K14219]
CNX70_19390: tRNA-Arg [K14219]
CNX70_21235: tRNA-Asn [K14220]
CNX70_21270: tRNA-Asn [K14220]
CNX70_21280: tRNA-Asn [K14220]
CNX70_21285: tRNA-Asn [K14220]
CNX70_00330: tRNA-Asp [K14221]
CNX70_00340: tRNA-Asp [K14221]
CNX70_14815: tRNA-Asp [K14221]
CNX70_14820: tRNA-Asp [K14221]
CNX70_20000: tRNA-Cys [K14222]
CNX70_03550: tRNA-Gln [K14223]
CNX70_11125: tRNA-Glu [K14224]
CNX70_11135: tRNA-Glu [K14224]
CNX70_11150: tRNA-Glu [K14224]
CNX70_11155: tRNA-Glu [K14224]
CNX70_11160: tRNA-Glu [K14224]
CNX70_02985: tRNA-Gly [K14225]
CNX70_20005: tRNA-Gly [K14225]
CNX70_20010: tRNA-Gly [K14225]
CNX70_20015: tRNA-Gly [K14225]
CNX70_20020: tRNA-Gly [K14225]
CNX70_20025: tRNA-Gly [K14225]
CNX70_26880: tRNA-Gly [K14225]
CNX70_06945: tRNA-His [K14226]
CNX70_00855: tRNA-Ile [K14227]
CNX70_00900: tRNA-Ile [K14227]
CNX70_04530: tRNA-Ile [K14227]
CNX70_04585: tRNA-Ile [K14227]
CNX70_05910: tRNA-Ile [K14227]
CNX70_08910: tRNA-Ile [K14227]
CNX70_27705: tRNA-Ile [K14227]
CNX70_27790: tRNA-Ile [K14227]
CNX70_11480: tRNA-Leu [K14228]
CNX70_11485: tRNA-Leu [K14228]
CNX70_11490: tRNA-Leu [K14228]
CNX70_11495: tRNA-Leu [K14228]
CNX70_14785: tRNA-Leu [K14228]
CNX70_18780: tRNA-Leu [K14228]
CNX70_20870: tRNA-Leu [K14228]
CNX70_26290: tRNA-Leu [K14228]
CNX70_09265: tRNA-Lys [K14229]
CNX70_09270: tRNA-Lys [K14229]
CNX70_09305: tRNA-Lys [K14229]
CNX70_09310: tRNA-Lys [K14229]
CNX70_23925: tRNA-Lys [K14229]
CNX70_11250: tRNA-Met [K14230]
CNX70_11255: tRNA-Met [K14230]
CNX70_23705: tRNA-Met [K14230]
CNX70_23710: tRNA-Met [K14230]
CNX70_24735: tRNA-Met [K14230]
CNX70_25060: tRNA-Met [K14230]
CNX70_25065: tRNA-Met [K14230]
CNX70_04355: tRNA-Phe [K14231]
CNX70_04415: tRNA-Phe [K14231]
CNX70_01015: tRNA-Pro [K14232]
CNX70_06300: tRNA-Pro [K14232]
CNX70_12485: tRNA-Pro [K14232]
CNX70_22040: tRNA-Pro [K14232]
CNX70_06970: tRNA-Ser [K14233]
CNX70_09505: tRNA-Ser [K14233]
CNX70_10625: tRNA-Ser [K14233]
CNX70_10630: tRNA-Ser [K14233]
CNX70_11595: tRNA-Ser [K14233]
CNX70_01870: tRNA-Thr [K14234]
CNX70_02605: tRNA-Thr [K14234]
CNX70_02990: tRNA-Thr [K14234]
CNX70_24410: tRNA-Thr [K14234]
CNX70_03000: tRNA-Trp [K14235]
CNX70_02980: tRNA-Tyr [K14236]
CNX70_00325: tRNA-Val [K14237]
CNX70_00335: tRNA-Val [K14237]
CNX70_17390: tRNA-Val [K14237]
CNX70_19030: tRNA-Val [K14237]
CNX70_19035: tRNA-Val [K14237]
CNX70_19935: tRNA-Sec [K14238]
